Exchange and demand reactions in Halorhabdus utahensis DSM 12940
Subsystem of KBase model GCF_000023945.1, a genome-scale metabolic model of Halorhabdus utahensis DSM 12940. It holds 53 reactions.

Boundary reactions, extracellular space, leaves the system: CO2; Gly-Gln; Vitamin B12r; Gly-Tyr; Gly-Phe; ala-L-asp-L; Gly-Leu; Gly-Cys; Thiamin; ala-L-glu-L; Hg2+; gly-glu-L; met-L-ala-L; L-Lactate; HYXN; Ala-His; Gly-Met; Choline; Cys-Gly; Spermidine; H2S2O3; ala-L-Thr-L; Ala-Gln; Cd2+; Cbl; L-alanylglycine; Ala-Leu; gly-pro-L; gly-asn-L; gly-asp-L; PPi; Putrescine; Pb; Vitamin B12.
Boundary reactions, extracellular space, both ways: Fe2+; Co2+; Zn2+; Mg; Mn2+; Cl-; fe3; D-Glucose; NH3; Na+; Phosphate; Ca2+; K+; O2; H+; H2O; Cu2+; Sulfate.
Boundary reactions, cytosol, leaves the system: Biomass.